A KEGG organism pathway
Organism: Acidovorax temperans (Prokaryotes > Bacteria > Betaproteobacteria > Acidovorax)
Projected from a reference pathway through KEGG orthologs, so not all of it need apply to this organism.

Reaction sequence 1:
Step 1: Palmitoyl-CoA => trans-Hexadec-2-enoyl-CoA. Palmitoyl-CoA + FAD <=> trans-Hexadec-2-enoyl-CoA + FADH2 (R01279, EC 1.3.8.7, 1.3.8.8). Catalysed by acyl-CoA dehydrogenase: PQV96_00840, PQV96_07125, PQV96_09650; long-chain-acyl-CoA dehydrogenase: PQV96_07115, PQV96_20925.
Step 2: trans-Hexadec-2-enoyl-CoA <=> (S)-3-Hydroxyhexadecanoyl-CoA. (S)-3-Hydroxyhexadecanoyl-CoA <=> trans-Hexadec-2-enoyl-CoA + H2O (R04738, EC 4.2.1.17). Catalysed by enoyl-CoA hydratase: PQV96_15260.
Step 3: (S)-3-Hydroxyhexadecanoyl-CoA <=> 3-Oxopalmitoyl-CoA. (S)-3-Hydroxyhexadecanoyl-CoA + NAD+ <=> 3-Oxopalmitoyl-CoA + NADH + H+ (R04737, EC 1.1.1.35). Catalysed by 3-hydroxyacyl-CoA dehydrogenase: PQV96_11880, PQV96_17005, PQV96_17555.
Step 4: 3-Oxopalmitoyl-CoA <=> Tetradecanoyl-CoA + Acetyl-CoA. Tetradecanoyl-CoA + Acetyl-CoA <=> CoA + 3-Oxopalmitoyl-CoA (R03991, EC 2.3.1.16). Catalysed by acetyl-CoA acyltransferase: PQV96_07015, PQV96_11875, PQV96_17000, PQV96_17545.
Step 5: Tetradecanoyl-CoA => trans-Tetradec-2-enoyl-CoA. Tetradecanoyl-CoA + FAD <=> trans-Tetradec-2-enoyl-CoA + FADH2 (R03990, EC 1.3.8.7, 1.3.8.8). Catalysed by acyl-CoA dehydrogenase: PQV96_00840, PQV96_07125, PQV96_09650; long-chain-acyl-CoA dehydrogenase: PQV96_07115, PQV96_20925.
Step 6: trans-Tetradec-2-enoyl-CoA <=> (S)-3-Hydroxytetradecanoyl-CoA. (S)-3-Hydroxytetradecanoyl-CoA <=> trans-Tetradec-2-enoyl-CoA + H2O (R04740, EC 4.2.1.17). Catalysed by enoyl-CoA hydratase: PQV96_15260.
Step 7: (S)-3-Hydroxytetradecanoyl-CoA <=> 3-Oxotetradecanoyl-CoA. (S)-3-Hydroxytetradecanoyl-CoA + NAD+ <=> 3-Oxotetradecanoyl-CoA + NADH (R04739, EC 1.1.1.35). Catalysed by 3-hydroxyacyl-CoA dehydrogenase: PQV96_11880, PQV96_17005, PQV96_17555.
Step 8: 3-Oxotetradecanoyl-CoA <=> Lauroyl-CoA + Acetyl-CoA. Lauroyl-CoA + Acetyl-CoA <=> CoA + 3-Oxotetradecanoyl-CoA (R03858, EC 2.3.1.16). Catalysed by acetyl-CoA acyltransferase: PQV96_07015, PQV96_11875, PQV96_17000, PQV96_17545.
Step 9: Lauroyl-CoA => 2-trans-Dodecenoyl-CoA. Lauroyl-CoA + FAD <=> 2-trans-Dodecenoyl-CoA + FADH2 (R03857, EC 1.3.8.7, 1.3.8.8). Catalysed by acyl-CoA dehydrogenase: PQV96_00840, PQV96_07125, PQV96_09650; long-chain-acyl-CoA dehydrogenase: PQV96_07115, PQV96_20925.
Step 10: 2-trans-Dodecenoyl-CoA <=> (S)-3-Hydroxydodecanoyl-CoA. (S)-3-Hydroxydodecanoyl-CoA <=> 2-trans-Dodecenoyl-CoA + H2O (R04170, EC 4.2.1.17). Catalysed by enoyl-CoA hydratase: PQV96_15260.
Step 11: (S)-3-Hydroxydodecanoyl-CoA <=> 3-Oxododecanoyl-CoA. (S)-3-Hydroxydodecanoyl-CoA + NAD+ <=> 3-Oxododecanoyl-CoA + NADH + H+ (R04741, EC 1.1.1.35). Catalysed by 3-hydroxyacyl-CoA dehydrogenase: PQV96_11880, PQV96_17005, PQV96_17555.
Step 12: 3-Oxododecanoyl-CoA <=> Decanoyl-CoA + Acetyl-CoA. Decanoyl-CoA + Acetyl-CoA <=> CoA + 3-Oxododecanoyl-CoA (R04742, EC 2.3.1.16). Catalysed by acetyl-CoA acyltransferase: PQV96_07015, PQV96_11875, PQV96_17000, PQV96_17545.
Step 13: Decanoyl-CoA => trans-Dec-2-enoyl-CoA. Decanoyl-CoA + FAD <=> trans-Dec-2-enoyl-CoA + FADH2 (R04754, EC 1.3.8.7, 1.3.8.8). Catalysed by acyl-CoA dehydrogenase: PQV96_00840, PQV96_07125, PQV96_09650; long-chain-acyl-CoA dehydrogenase: PQV96_07115, PQV96_20925.
Step 14: trans-Dec-2-enoyl-CoA <=> (S)-Hydroxydecanoyl-CoA. (S)-Hydroxydecanoyl-CoA <=> trans-Dec-2-enoyl-CoA + H2O (R04744, EC 4.2.1.17). Catalysed by enoyl-CoA hydratase: PQV96_15260.
Step 15: (S)-Hydroxydecanoyl-CoA <=> 3-Oxodecanoyl-CoA. (S)-Hydroxydecanoyl-CoA + NAD+ <=> 3-Oxodecanoyl-CoA + NADH + H+ (R04743, EC 1.1.1.35). Catalysed by 3-hydroxyacyl-CoA dehydrogenase: PQV96_11880, PQV96_17005, PQV96_17555.
Step 16: 3-Oxodecanoyl-CoA <=> Octanoyl-CoA + Acetyl-CoA. Octanoyl-CoA + Acetyl-CoA <=> CoA + 3-Oxodecanoyl-CoA (R03778, EC 2.3.1.16). Catalysed by acetyl-CoA acyltransferase: PQV96_07015, PQV96_11875, PQV96_17000, PQV96_17545.
Step 17: Octanoyl-CoA => trans-Oct-2-enoyl-CoA. Octanoyl-CoA + FAD <=> trans-Oct-2-enoyl-CoA + FADH2 (R03777, EC 1.3.8.7, 1.3.8.8). Catalysed by acyl-CoA dehydrogenase: PQV96_00840, PQV96_07125, PQV96_09650; long-chain-acyl-CoA dehydrogenase: PQV96_07115, PQV96_20925.
Step 18: trans-Oct-2-enoyl-CoA <=> (S)-3-Hydroxyoctanoyl-CoA. (S)-3-Hydroxyoctanoyl-CoA <=> trans-Oct-2-enoyl-CoA + H2O (R04746, EC 4.2.1.17). Catalysed by enoyl-CoA hydratase: PQV96_15260.
Step 19: (S)-3-Hydroxyoctanoyl-CoA <=> 3-Oxooctanoyl-CoA. (S)-3-Hydroxyoctanoyl-CoA + NAD+ <=> 3-Oxooctanoyl-CoA + NADH + H+ (R04745, EC 1.1.1.35). Catalysed by 3-hydroxyacyl-CoA dehydrogenase: PQV96_11880, PQV96_17005, PQV96_17555.
Step 20: 3-Oxooctanoyl-CoA <=> Hexanoyl-CoA + Acetyl-CoA. Hexanoyl-CoA + Acetyl-CoA <=> CoA + 3-Oxooctanoyl-CoA (R04747, EC 2.3.1.16). Catalysed by acetyl-CoA acyltransferase: PQV96_07015, PQV96_11875, PQV96_17000, PQV96_17545.
Step 21: Hexanoyl-CoA => trans-Hex-2-enoyl-CoA. Hexanoyl-CoA + FAD <=> trans-Hex-2-enoyl-CoA + FADH2 (R04751, EC 1.3.8.1, 1.3.8.7, 1.3.8.8). Catalysed by butyryl-CoA dehydrogenase: PQV96_03280; acyl-CoA dehydrogenase: PQV96_00840, PQV96_07125, PQV96_09650; long-chain-acyl-CoA dehydrogenase: PQV96_07115, PQV96_20925.
Step 22: trans-Hex-2-enoyl-CoA <=> (S)-Hydroxyhexanoyl-CoA. (S)-Hydroxyhexanoyl-CoA <=> trans-Hex-2-enoyl-CoA + H2O (R04749, EC 4.2.1.17). Catalysed by enoyl-CoA hydratase: PQV96_15260.
Step 23: (S)-Hydroxyhexanoyl-CoA <=> 3-Oxohexanoyl-CoA. (S)-Hydroxyhexanoyl-CoA + NAD+ <=> 3-Oxohexanoyl-CoA + NADH + H+ (R04748, EC 1.1.1.35). Catalysed by 3-hydroxyacyl-CoA dehydrogenase: PQV96_11880, PQV96_17005, PQV96_17555.
Step 24: 3-Oxohexanoyl-CoA <=> Butanoyl-CoA + Acetyl-CoA. Acetyl-CoA + Butanoyl-CoA <=> CoA + 3-Oxohexanoyl-CoA (R01177, EC 2.3.1.16, 2.3.1.9). Catalysed by acetyl-CoA C-acetyltransferase: PQV96_03265, PQV96_09665, PQV96_11345, PQV96_20920, PQV96_11875, PQV96_17000; acetyl-CoA acyltransferase: PQV96_07015, PQV96_11875, PQV96_17000, PQV96_17545.
Step 25: Butanoyl-CoA => Crotonoyl-CoA. Butanoyl-CoA + FAD <=> FADH2 + Crotonoyl-CoA (R01175, EC 1.3.8.1, 1.3.8.7). Catalysed by butyryl-CoA dehydrogenase: PQV96_03280; acyl-CoA dehydrogenase: PQV96_00840, PQV96_07125, PQV96_09650.
Step 26: Crotonoyl-CoA <=> (S)-3-Hydroxybutanoyl-CoA. (S)-3-Hydroxybutanoyl-CoA <=> Crotonoyl-CoA + H2O (R03026, EC 4.2.1.17). Catalysed by enoyl-CoA hydratase: PQV96_15260.
Step 27: (S)-3-Hydroxybutanoyl-CoA <=> Acetoacetyl-CoA. (S)-3-Hydroxybutanoyl-CoA + NAD+ <=> Acetoacetyl-CoA + NADH + H+ (R01975, EC 1.1.1.35). Catalysed by 3-hydroxyacyl-CoA dehydrogenase: PQV96_11880, PQV96_17005, PQV96_17555.
Step 28: Acetoacetyl-CoA <=> Acetyl-CoA. 2 Acetyl-CoA <=> CoA + Acetoacetyl-CoA (R00238, EC 2.3.1.16, 2.3.1.9). Catalysed by acetyl-CoA C-acetyltransferase: PQV96_03265, PQV96_09665, PQV96_11345, PQV96_20920, PQV96_11875, PQV96_17000; acetyl-CoA acyltransferase: PQV96_07015, PQV96_11875, PQV96_17000, PQV96_17545.

Further reactions:
  Hexadecanoic acid <=> Palmitoyl-CoA. ATP + Hexadecanoic acid + CoA <=> AMP + Palmitoyl-CoA + Diphosphate (R01280, EC 6.2.1.3). Catalysed by long-chain-fatty-acid---CoA ligase: PQV96_01220, PQV96_06915, PQV96_17820, PQV96_18205.
  Glutaryl-CoA => Crotonoyl-CoA. Glutaryl-CoA + FAD <=> FADH2 + Crotonoyl-CoA + CO2 (R02487, EC 1.3.8.6). Catalysed by glutaryl-CoA dehydrogenase: PQV96_13220.
  Primary alcohol <=> Aldehyde. Primary alcohol + NAD+ <=> Aldehyde + NADH + H+ (R00623, EC 1.1.1.1). Catalysed by S-(hydroxymethyl)glutathione dehydrogenase / alcohol dehydrogenase: PQV96_12495; alcohol dehydrogenase, propanol-preferring: PQV96_11860; alcohol dehydrogenase: yiaY (PQV96_00545).
  Aldehyde <=> Fatty acid. Aldehyde + NAD+ + H2O <=> Fatty acid + NADH + H+ (R00631, EC 1.2.1.3). Catalysed by aldehyde dehydrogenase (NAD+): PQV96_10345.
  Oxidized rubredoxin => Reduced rubredoxin. 2 Reduced rubredoxin + NAD+ + H+ <=> 2 Oxidized rubredoxin + NADH (R02000, EC 1.18.1.3). Catalysed by 3-phenylpropionate/trans-cinnamate dioxygenase ferredoxin reductase component: PQV96_06870.

The pathway described above: Fatty acid degradation - Acidovorax temperans
KEGG pathway atem00071
Class: Metabolism > Lipid metabolism

Modules complete in this genome:
  beta-Oxidation, acyl-CoA synthesis (M00086)
  beta-Oxidation (M00087)
